EMBL GEMs Weissella ceti WS105: Nucleotide Metabolism
Organism: Weissella ceti WS105
3 reactions and 3 genes.
The model file names no subsystems; reactions are grouped by the subsystem or pathway that their identifiers have in BiGG, VMH, KEGG or MetaCyc, so a group may be only a fragment of its pathway.

- AMP + Inorganic triphosphate <-> ADP + Diphosphate in the cytosol. Adenylate kinase (Inorganic triphosphate) (EC 2.7.4.3), encoded by WP_009765020.1.
- CMP + H+ + H2O -> Ammonium + UMP in the cytosol. CMP deaminase (EC 3.5.4.12), encoded by WP_009495363.1.
- ATP + Ammonium + UTP -> ADP + CTP + 2 H+ + Phosphate in the cytosol. CTP synthase  NH3 (EC 6.3.4.2), encoded by WP_009495686.1.